A KEGG organism pathway
Organism: Streptomyces gobiensis (Prokaryotes > Bacteria > Actinomycetota > Streptomyces)
Genes are placed on KEGG's reference pathway by orthology. The organism may not use every step.

## Genes
  test1122_04890: N-acetylmuramoyl-L-alanine amidase [K01448; EC 3.5.1.28]
  test1122_13230: peptidylprolyl isomerase [K03767; EC 5.2.1.8]

Name of this pathway: Cationic antimicrobial peptide (CAMP) resistance - Streptomyces gobiensis
KEGG pathway sgob01503
Class: Human Diseases > Drug resistance: antimicrobial
